Ubiquinone biosynthesis in Desulfurobacterium thermolithotrophum DSM 11699

Genome GCF_000191045.1 (Aquificota); 5 of 9 orthologous groups present.

- UbiA, 4-hydroxybenzoate polyprenyltransferase (COG0382; EC 2.5.1.39): DESTER_RS03780 (WP_013638335.1, 290 aa)
  an all-trans-polyprenyl diphosphate + 4-hydroxybenzoate = a 4-hydroxy-3-(all-trans-polyprenyl)benzoate + diphosphate
- UbiD, 3-polyprenyl-4-hydroxybenzoate decarboxylase catalytic subunit (COG0043; EC 4.1.1.98): DESTER_RS07250 (WP_013638999.1, 495 aa)
  a 4-hydroxy-3-(all-trans-polyprenyl)benzoate + H(+) = a 2-(all-trans-polyprenyl)phenol + CO2
- UbiX, 3-polyprenyl-4-hydroxybenzoate decarboxylase partner subunit (COG0163; EC 2.5.1.129): DESTER_RS01605 (WP_013637932.1, 190 aa)
  dimethylallyl phosphate + FMNH2 = prenylated FMNH2 + phosphate
- AarF, Probable protein kinase of UbiI (COG0661): DESTER_RS03605 (WP_013638302.1, 500 aa)
- UbiG, 2-polyprenyl-6-hydroxyphenol methylase (COG2227; EC 2.1.1.222): DESTER_RS08100 (WP_013638873.1, 270 aa)
  a 3-(all-trans-polyprenyl)benzene-1,2-diol + S-adenosyl-L-methionine = a 2-methoxy-6-(all-trans-polyprenyl)phenol + S-adenosyl-L-homocysteine + H(+)
Not found in this genome: UbiC (COG3161), UbiH (COG0654), COQ7 (COG2941), COQ4 (COG5031)
